# Slc25a47
Organism: Mus musculus (translated from human by orthology)
Evidence: text mining, prediction, high-throughput screens or automatic expansion of pathway diagrams; not curated as such by hand
Identifier: Q6IS41
Protein name: Solute carrier family 25 member 47

Text-mined or predicted regulation:
1. Transcription factors without a cited paper, each regulates transcription of Slc25a47: Ctcf, Egr1, Hnf4a, Sox2 [PAZAR, DoRothEA confidence D]